# Amino acid metabolism > degradation > branched-chain amino acid > branched-chain alpha-keto acid dehydrogenase complex > E3 dihydrolipoamide dehydrogenase component

Organism: Ostreococcus lucimarinus
Source: MapMan bin assignment (Mercator4 X4, Ensembl Plants 39)

Genes assigned to this bin (1):
- OSTLU_26614 (hypothetical protein)

Identifier: 4.2.7.2.3
Parent bin: Amino acid metabolism > degradation > branched-chain amino acid > branched-chain alpha-keto acid dehydrogenase complex
